# Tp4g22680 targets

Organism: Thellungiella parvula
Source: PlantRegMap
Method: promoter motif matches that lie in conserved elements or pass the FunTFBS conservation filter

Targets with a functional binding site (FunTFBS) (245):
Tp3g12710 Tp7g24820 Tp5g32980 Tp5g32740 Tp1g14600 Tp3g12700 Tp4g29330 Tp2g00570 Tp1g09700 Tp3g04070 Tp4g12640 Tp7g22830 Tp2g27580 Tp5g14050 Tp5g13430 Tp3g03250 Tp1g29280 Tp5g31970 Tp7g37270 Tp4g28080 Tp5g11810 Tp5g04910 Tp7g31730 Tp2g12650 Tp5g34140
Tp6g40100 Tp4g17660 Tp5g15240 Tp3g02720 Tp4g02090 Tp4g19200 Tp5g29450 Tp6g19630 Tp3g08070 Tp7g37230 Tp7g36530 Tp4g14500 Tp1g27980 Tp3g05990 Tp3g16020 Tp7g03200 Tp4g14920 Tp1g07780 Tp2g05090 Tp3g03350 Tp1g10840 Tp4g27890 Tp1g19140 Tp2g14500 Tp2g11130
Tp7g33230 Tp1g27810 Tp2g19200 Tp6g26980 Tp3g20200 Tp1g04770 Tp4g02340 Tp3g00400 Tp7g23720 Tp5g07380 Tp1g09710 Tp7g16360 Tp6g34430 Tp7g11500 Tp3g02140 Tp6g29470 Tp6g19710 Tp5g12290 Tp7g01380 Tp5g14040 Tp1g41890 Tp1g12390 Tp6g23600 Tp1g07060 Tp7g30550
Tp1g30140 Tp1g00800 Tp3g11440 Tp5g21310 Tp3g28600 Tp6g40490 Tp1g28360 Tp3g21780 Tp1g05570 Tp6g30420 Tp3g19320 Tp6g15240 Tp2g14520 Tp5g24890 Tp7g32110 Tp3g02270 Tp6g37650 Tp2g25470 Tp6g36860 Tp7g03070 Tp3g30680 Tp2g10290 Tp1g04680 Tp6g20090 Tp1g02430
Tp4g11610 Tp4g27550 Tp6g16330 Tp4g20840 Tp6g34830 Tp1g21370 Tp2g10510 Tp5g14550 Tp3g05140 Tp7g02760 Tp4g02310 Tp5g12980 Tp5g33390 Tp1g01650 Tp6g26130 Tp6g29230 Tp5g26650 Tp2g03490 Tp1g36480 Tp6g25140 Tp3g10950 Tp3g03490 Tp1g39920 Tp3g00530 Tp7g04090
Tp6g17520 Tp1g22340 Tp4g18450 Tp1g07480 Tp6g26850 Tp5g27150 Tp4g09790 Tp5g08380 Tp5g33270 Tp6g19910 Tp2g05870 Tp7g36620 Tp3g08990 Tp5g25780 Tp5g07010 Tp7g30480 Tp6g17990 Tp6g27270 Tp6g02820 Tp3g08060 Tp4g19380 Tp5g07800 Tp5g07300 Tp7g31050 Tp1g00020
Tp7g28270 Tp6g19900 Tp7g28890 Tp1g38270 Tp3g21740 Tp1g19010 Tp5g12450 Tp4g17910 Tp2g23710 Tp6g37660 Tp1g26980 Tp2g12930 Tp3g01720 Tp3g05820 Tp6g18460 Tp6g16390 Tp2g16800 Tp5g10140 Tp3g06180 Tp1g21380 Tp7g22230 Tp7g35580 Tp2g04560 Tp1g35860 Tp5g32920
Tp5g08400 Tp7g32440 Tp5g08760 Tp6g25300 Tp6g34090 Tp5g09480 Tp4g21640 Tp6g33270 Tp5g36040 Tp5g32780 Tp3g02710 Tp2g23640 Tp1g18190 Tp3g10500 Tp2g20820 Tp3g06000 Tp1g03760 Tp6g25760 Tp6g34540 Tp1g31440 Tp1g12700 Tp2g28360 Tp4g21270 Tp6g38580 Tp6g37320
Tp4g15620 Tp5g19910 Tp6g16000 Tp6g38810 Tp1g14580 Tp2g11830 Tp5g31170 Tp1g33770 Tp7g24860 Tp1g09930 Tp6g25780 Tp6g18870 Tp7g25960 Tp3g11900 Tp1g18900 Tp1g00540 Tp3g04970 Tp1g27100 Tp4g21830 Tp1g27030 Tp5g16230 Tp4g27350 Tp3g33530 Tp5g24280 Tp4g29840
Tp7g28910 Tp1g05830 Tp7g29160 Tp2g30370 Tp6g03920 Tp1g06040 Tp2g28640 Tp5g24010 Tp1g16660 Tp1g10720 Tp6g17980 Tp6g20960 Tp6g40770 Tp5g13810 Tp4g05560 Tp7g21580 Tp5g05020 Tp2g27460 Tp5g29890 Tp1g41480

Targets with a motif in a conserved element (751):
Tp4g15520 Tp4g20060 Tp7g10870 Tp4g12830 Tp1g35500 Tp3g21120 Tp6g01900 Tp3g09200 Tp2g12590 Tp7g29030 Tp4g24110 Tp1g13190 Tp6g14600 Tp1g16900 Tp7g36550 Tp1g13220 Tp7g17790 Tp1g26550 Tp7g35880 Tp2g00710 Tp6g27940 Tp4g22020 Tp4g00870 Tp3g04370 Tp2g16520
Tp7g15550 Tp3g18030 Tp5g14300 Tp5g03730 Tp5g08470 Tp7g32040 Tp3g00170 Tp7g23890 Tp1g38500 Tp1g06300 Tp3g20510 Tp1g35710 Tp7g03100 Tp5g24840 Tp6g40800 Tp1g00860 Tp3g11410 Tp5g09990 Tp2g14010 Tp3g23400 Tp1g00170 Tp6g23420 Tp6g08390 Tp2g29130 Tp5g09280
Tp5g24630 Tp6g23360 Tp1g19340 Tp5g07210 Tp6g35720 Tp3g31690 Tp1g00180 Tp7g20280 Tp3g10610 Tp7g27360 Tp3g16280 Tp3g10150 Tp2g12400 Tp3g05000 Tp3g13490 Tp7g16100 Tp1g22830 Tp2g03730 Tp5g17290 Tp3g06490 Tp5g06100 Tp1g04850 Tp1g20160 Tp1g40910 Tp4g27950
Tp3g22270 Tp6g01730 Tp4g15940 Tp2g04680 Tp1g33870 Tp7g32060 Tp2g19140 Tp5g17130 Tp7g35050 Tp4g16280 Tp5g35360 Tp4g12180 Tp4g25460 Tp7g35800 Tp2g29880 Tp6g40630 Tp7g12200 Tp6g34990 Tp2g05360 Tp6g17920 Tp7g00260 Tp3g00270 Tp6g07700 Tp5g24610 Tp2g14060
Tp5g00750 Tp6g11820 Tp3g22320 Tp6g03130 Tp7g27630 Tp5g03020 Tp5g05800 Tp6g03020 Tp5g14720 Tp5g30550 Tp3g15910 Tp2g10970 Tp5g03340 Tp6g21960 Tp5g26240 Tp7g35750 Tp6g25040 Tp2g20620 Tp6g22580 Tp5g00360 Tp3g33860 Tp1g15910 Tp1g14950 Tp7g15630 Tp5g22270
Tp6g26550 Tp4g07910 Tp1g02440 Tp4g15480 Tp4g24890 Tp5g26790 Tp4g11180 Tp6g03670 Tp1g35490 Tp1g19530 Tp3g09580 Tp6g23760 Tp2g20520 Tp5g31760 Tp6g17610 Tp6g32590 Tp3g09050 Tp2g27080 Tp1g05610 Tp3g16330 Tp6g22380 Tp3g33480 Tp6g26960 Tp7g37450 Tp7g34940
Tp6g01720 Tp6g22280 Tp3g08430 Tp3g00260 Tp4g26820 Tp5g27260 Tp5g30690 Tp4g19360 Tp3g05220 Tp3g10180 Tp4g04310 Tp7g16820 Tp1g39070 Tp5g14980 Tp2g27730 Tp1g27470 Tp1g27080 Tp3g00700 Tp6g32420 Tp6g07560 Tp5g14490 Tp1g21690 Tp6g34600 Tp6g01540 Tp4g18970
Tp7g33000 Tp6g11760 Tp4g00880 Tp1g40280 Tp3g03650 Tp6g30990 Tp5g24170 Tp6g00620 Tp6g20080 Tp2g24270 Tp5g01250 Tp1g08370 Tp4g11390 Tp5g04800 Tp1g02200 Tp3g08560 Tp3g13810 Tp3g09700 Tp3g19170 Tp5g33060 Tp2g16300 Tp6g39720 Tp2g06560 Tp7g36560 Tp1g28560
Tp5g19930 Tp6g01210 Tp3g08760 Tp1g16910 Tp7g33050 Tp3g12370 Tp4g00790 Tp7g21960 Tp5g15770 Tp2g14630 Tp6g25330 Tp5g35210 Tp6g05830 Tp5g07240 Tp1g35630 Tp5g35950 Tp3g28220 Tp4g10260 Tp7g18100 Tp4g00110 Tp4g02550 Tp5g09080 Tp2g30770 Tp2g22750 Tp1g01130
Tp6g25120 Tp7g24870 Tp6g36500 Tp1g28550 Tp7g20340 Tp5g26850 Tp6g34350 Tp5g10290 Tp3g04120 Tp5g07740 Tp6g40180 Tp6g18910 Tp5g28020 Tp1g36930 Tp3g28570 Tp7g30270 Tp5g00420 Tp1g07360 Tp6g12330 Tp4g27290 Tp2g24180 Tp1g15780 Tp2g20890 Tp3g04200 Tp4g28820
Tp7g31080 Tp3g00560 Tp3g30320 Tp1g10820 Tp4g14190 Tp5g01570 Tp6g25640 Tp2g00970 Tp3g04100 Tp3g28490 Tp4g16920 Tp3g08810 Tp6g32290 Tp5g34350 Tp6g14660 Tp2g28320 Tp1g02770 Tp7g11250 Tp4g23710 Tp7g12110 Tp3g22810 Tp6g27900 Tp6g12970 Tp3g09170 Tp6g01010
Tp7g31280 Tp2g13940 Tp6g23270 Tp5g11060 Tp7g30820 Tp6g25360 Tp1g37640 Tp6g04050 Tp4g27250 Tp4g23100 Tp5g25270 Tp6g03350 Tp1g38320 Tp7g14330 Tp2g10820 Tp1g05790 Tp1g32730 Tp4g14330 Tp6g03110 Tp2g12820 Tp6g21080 Tp2g25100 Tp2g23840 Tp3g17430 Tp7g36950
Tp3g16050 Tp4g20400 Tp5g01180 Tp2g13690 Tp5g09710 Tp6g15120 Tp3g16550 Tp1g28240 Tp7g30610 Tp3g33100 Tp7g27950 Tp6g27010 Tp2g24590 Tp6g03680 Tp4g18490 Tp7g14200 Tp2g30400 Tp1g17870 Tp1g12360 Tp6g37050 Tp6g05660 Tp5g23540 Tp7g25970 Tp7g32660 Tp6g22590
Tp4g15950 Tp5g02280 Tp7g18180 Tp7g32610 Tp1g23090 Tp3g18700 Tp3g32960 Tp2g18790 Tp2g22330 Tp7g10960 Tp6g02410 Tp6g24430 Tp1g00400 Tp5g29040 Tp1g02240 Tp1g34200 Tp1g27320 Tp7g36160 Tp6g17470 Tp6g01700 Tp3g10440 Tp5g13520 Tp3g13980 Tp1g12160 Tp1g38150
Tp6g20690 Tp6g21120 Tp6g00740 Tp4g14060 Tp3g03340 Tp1g41660 Tp5g03890 Tp2g24830 Tp5g13910 Tp1g39270 Tp4g22030 Tp2g03530 Tp1g20400 Tp6g33240 Tp4g22280 Tp1g10700 Tp6g36060 Tp3g12030 Tp7g26030 Tp1g41460 Tp7g30080 Tp1g12830 Tp6g35640 Tp1g17780 Tp5g13120
Tp2g12700 Tp3g21170 Tp6g20140 Tp7g26630 Tp1g28610 Tp7g24700 Tp3g02750 Tp2g29800 Tp4g14830 Tp1g28510 Tp1g19350 Tp1g13780 Tp3g06430 Tp3g29240 Tp2g03890 Tp2g08590 Tp1g05450 Tp3g12380 Tp7g04430 Tp7g33830 Tp7g36880 Tp7g08030 Tp4g22830 Tp5g35170 Tp1g13830
Tp2g20150 Tp3g16310 Tp7g23830 Tp1g25990 Tp4g25470 Tp1g20370 Tp7g24850 Tp7g24710 Tp6g24470 Tp6g34670 Tp3g06840 Tp3g32240 Tp6g13210 Tp1g07200 Tp5g25260 Tp2g16950 Tp2g21240 Tp2g28220 Tp3g28400 Tp5g22930 Tp6g23260 Tp7g28760 Tp7g33700 Tp5g07550 Tp2g27260
Tp5g01190 Tp5g32250 Tp5g28210 Tp4g24030 Tp2g23970 Tp3g10070 Tp7g20410 Tp2g22180 Tp3g27310 Tp6g31970 Tp3g01770 Tp2g12390 Tp1g19490 Tp4g21910 Tp6g22340 Tp4g10690 Tp5g06990 Tp5g26380 Tp2g10310 Tp7g05120 Tp6g12400 Tp3g05130 Tp3g17090 Tp1g16240 Tp5g29600
Tp1g35240 Tp6g27470 Tp1g18260 Tp7g37440 Tp7g14360 Tp1g00520 Tp3g05330 Tp3g07190 Tp5g02370 Tp3g20770 Tp7g03050 Tp4g13070 Tp1g22060 Tp5g00890 Tp6g26560 Tp7g23580 Tp5g25060 Tp7g36700 Tp5g10000 Tp3g28970 Tp5g09300 Tp7g23690 Tp1g19130 Tp1g39320 Tp4g21490
Tp1g00090 Tp2g24250 Tp6g34370 Tp2g30180 Tp3g06250 Tp6g08030 Tp1g24670 Tp7g19360 Tp7g32990 Tp5g00680 Tp1g02850 Tp6g08400 Tp3g08830 Tp1g01710 Tp1g11290 Tp3g14920 Tp6g29500 Tp3g17070 Tp1g18510 Tp6g13730 Tp6g03160 Tp4g01400 Tp1g15220 Tp6g24420 Tp1g11920
Tp7g12900 Tp6g26150 Tp7g37130 Tp5g02520 Tp6g02670 Tp5g31230 Tp4g18340 Tp6g36510 Tp6g19890 Tp4g16360 Tp7g24750 Tp5g07730 Tp4g21340 Tp5g35980 Tp3g19070 Tp6g37260 Tp3g03710 Tp3g09420 Tp4g26490 Tp3g01460 Tp2g22740 Tp7g20000 Tp6g37630 Tp7g17730 Tp2g18250
Tp1g01950 Tp6g32440 Tp5g33780 Tp3g16730 Tp3g06440 Tp2g30740 Tp6g21970 Tp5g09920 Tp4g09380 Tp1g22870 Tp4g00300 Tp3g15800 Tp3g20360 Tp7g03210 Tp1g22030 Tp3g04140 Tp2g01460 Tp5g28380 Tp5g10450 Tp5g21340 Tp3g07330 Tp5g06080 Tp5g28650 Tp4g27490 Tp1g19030
Tp5g26660 Tp1g29230 Tp1g35870 Tp6g40690 Tp5g02620 Tp3g05530 Tp3g18830 Tp7g15350 Tp2g24240 Tp2g21880 Tp3g33890 Tp5g02250 Tp6g24280 Tp3g13460 Tp7g26760 Tp3g22200 Tp3g05740 Tp4g26190 Tp5g26810 Tp7g17880 Tp7g21590 Tp4g15270 Tp7g01990 Tp5g34340 Tp7g37340
Tp7g19280 Tp2g09260 Tp5g34090 Tp2g20630 Tp1g08520 Tp7g18660 Tp5g33720 Tp6g25590 Tp3g17170 Tp7g08460 Tp2g10470 Tp5g29140 Tp6g20850 Tp3g03910 Tp4g18330 Tp2g18170 Tp5g34500 Tp4g10040 Tp4g18190 Tp4g17340 Tp6g15960 Tp7g26940 Tp3g09360 Tp2g22980 Tp2g11680
Tp2g27740 Tp1g04610 Tp1g19280 Tp5g03060 Tp7g34900 Tp2g26430 Tp2g29150 Tp6g38950 Tp6g18820 Tp3g15580 Tp2g28480 Tp5g26310 Tp6g41020 Tp1g04540 Tp7g24740 Tp1g23680 Tp6g32460 Tp5g22850 Tp6g39070 Tp4g21250 Tp6g39170 Tp3g16460 Tp1g35370 Tp1g17350 Tp5g08950
Tp3g03330 Tp7g32600 Tp7g23700 Tp6g20160 Tp2g26490 Tp4g23090 Tp7g31070 Tp2g22990 Tp7g35120 Tp7g31970 Tp4g23460 Tp6g23520 Tp3g09380 Tp1g23420 Tp4g14200 Tp6g07380 Tp1g01860 Tp7g21970 Tp5g32640 Tp4g30040 Tp5g24130 Tp7g12920 Tp1g25010 Tp1g08670 Tp2g02780
Tp3g09930 Tp1g03520 Tp5g00030 Tp6g19290 Tp3g22890 Tp7g34530 Tp6g30460 Tp3g23320 Tp2g13840 Tp2g04970 Tp7g13870 Tp2g04520 Tp1g09400 Tp7g17750 Tp3g06480 Tp2g28190 Tp7g29040 Tp2g25830 Tp5g22210 Tp6g38270 Tp6g31890 Tp3g22350 Tp1g26890 Tp7g20890 Tp5g14110
Tp1g34440 Tp4g13130 Tp3g07250 Tp5g23070 Tp3g34060 Tp6g31040 Tp6g17480 Tp3g34050 Tp5g05680 Tp1g23980 Tp6g25740 Tp1g33800 Tp2g27290 Tp4g13880 Tp4g15890 Tp4g29050 Tp1g25340 Tp7g24230 Tp7g18640 Tp6g15530 Tp1g22330 Tp5g16180 Tp4g28300 Tp6g34400 Tp3g22710
Tp3g04790 Tp3g05910 Tp5g15650 Tp7g21390 Tp6g32280 Tp6g19020 Tp2g00310 Tp2g20380 Tp6g39680 Tp7g26220 Tp5g05670 Tp2g09280 Tp5g32720 Tp3g00430 Tp3g08660 Tp7g23570 Tp3g00180 Tp2g18340 Tp7g00460 Tp4g15760 Tp1g20220 Tp5g11720 Tp7g31260 Tp6g25210 Tp1g22150
Tp7g37300 Tp3g08110 Tp6g12210 Tp1g05780 Tp4g22320 Tp4g15510 Tp1g02550 Tp5g34660 Tp6g35760 Tp2g16270 Tp5g15960 Tp3g03400 Tp4g24450 Tp6g37210 Tp1g16450 Tp6g18320 Tp6g17500 Tp7g17900 Tp1g00790 Tp1g10220 Tp7g22580 Tp4g26070 Tp3g17280 Tp7g31350 Tp5g26150
Tp1g41050
